Protein biosynthesis > ribosome biogenesis > large ribosomal subunit (LSU) > LSU processome > pre-60S ribosomal subunit nuclear assembly > assembly factor (SMO4)
Ananas comosus, MapMan bin assignment (PLAZA 5.0)

Identifier: 17.1.2.2.1.8
Parent bin: Protein biosynthesis > ribosome biogenesis > large ribosomal subunit (LSU) > LSU processome > pre-60S ribosomal subunit nuclear assembly

Genes assigned to this bin (1):
- Aco007316
